Gluconeogenesis in Georgenia muralis

Class: Carbohydrate biosynthesis. Proteins placed by automatic annotation (unreviewed entries).

Member: phosphoenolpyruvate carboxykinase (GTP) (EC 4.1.1.32). Genes: pckG (EDD32_1694, A0A3N4Z436)
  oxaloacetate + GTP = phosphoenolpyruvate + GDP + CO2 [RHEA:10388]
Member: glucose-6-phosphate isomerase (EC 5.3.1.9). Genes: pgi (EDD32_2898, A0A3N4ZSB1)
  alpha-D-glucose 6-phosphate = beta-D-fructose 6-phosphate [RHEA:11816]
Member: triose-phosphate isomerase (EC 5.3.1.1). Genes: tpiA (EDD32_2701, A0A3N4Z7A3)
  D-glyceraldehyde 3-phosphate = dihydroxyacetone phosphate [RHEA:18585]
